Sec pathway in Varunaivibrio sulfuroxidans TC8

Genome GCF_029318635.1 (Alphaproteobacteria); 8 of 9 orthologous groups present.

- SecA, Preprotein translocase subunit SecA (COG0653): P3M64_RS12035 (WP_132938476.1, 903 aa)
- SecB, Preprotein translocase subunit SecB (COG1952): P3M64_RS09250 (WP_132937613.1, 152 aa)
- SecE, Preprotein translocase subunit SecE (COG0690): P3M64_RS12640 (WP_132940145.1, 65 aa)
- SecG, Protein translocase subunit SecG (COG1314): P3M64_RS03040 (WP_132938148.1, 119 aa)
- SecY, Preprotein translocase subunit SecY (COG0201): P3M64_RS12805 (WP_132939156.1, 446 aa)
- Srp, Signal recognition particle GTPase Srp/Ffh (COG0541): P3M64_RS11405 (WP_132938587.1, 452 aa)
- FtsY, Signal recognition particle GTPase FtsY (COG0552): P3M64_RS11375 (WP_132938592.1, 304 aa)
- YidC, Membrane protein insertase Oxa1/YidC/SpoIIIJ (COG0706): P3M64_RS08565 (WP_132937731.1, 581 aa)
Not found in this genome: Oxa1 (COG1422)
